Organism: Ziziphus jujuba
Source: PlantRegMap
Method: promoter motif matches that lie in conserved elements or pass the FunTFBS conservation filter

Targets with a functional binding site (FunTFBS) (12):
LOC107407389, LOC107407601, LOC107413578, LOC107418033, LOC107421264, LOC107421906, LOC107424019, LOC107424159, LOC107429292, LOC107430769, LOC107433623, LOC107434574

Targets with a motif in a conserved element (45):
LOC107403522, LOC107404248, LOC107405130, LOC107405410, LOC107405510, LOC107405515, LOC107405593, LOC107407529, LOC107411109, LOC107411379, LOC107412267, LOC107412732, LOC107415098, LOC107415913, LOC107416568, LOC107416908, LOC107417007, LOC107418511, LOC107418903, LOC107420654, LOC107421323, LOC107422953, LOC107422959, LOC107424501, LOC107424504,
LOC107424698, LOC107424989, LOC107425122, LOC107425282, LOC107427847, LOC107427870, LOC107427919, LOC107429599, LOC107430085, LOC107430240, LOC107430343, LOC107430655, LOC107432185, LOC107432275, LOC107432471, LOC107432485, LOC107433625, LOC107433978, LOC107434115, LOC107435267

Regulon: LOC107435508 targets
Product: probable WRKY transcription factor 20
